Triacylglycerol degradation in Muntiacus muntjak

Class: Glycerolipid metabolism. Proteins placed by automatic annotation (unreviewed entries).

Member: triacylglycerol lipase (EC 3.1.1.3); hormone-sensitive lipase (EC 3.1.1.79). Genes: FD754_017990 (A0A5N3VVF7)
  a triacylglycerol + H2O = a diacylglycerol + a fatty acid + H(+) [RHEA:12044]
  1-(9Z-octadecenoyl)-glycerol + H2O = glycerol + (9Z)-octadecenoate + H(+) [RHEA:38487]
  1,2,3-tri-(9Z-octadecenoyl)-glycerol + H2O = di-(9Z)-octadecenoylglycerol + (9Z)-octadecenoate + H(+) [RHEA:38575]
  2-(9Z-octadecenoyl)-glycerol + H2O = glycerol + (9Z)-octadecenoate + H(+) [RHEA:38491]
  1,2-di-(9Z-octadecenoyl)-glycerol + (9Z)-octadecenoate + H(+) = 1,2,3-tri-(9Z-octadecenoyl)-glycerol + H2O [RHEA:38379]
  2-(5Z,8Z,11Z,14Z-eicosatetraenoyl)-glycerol + H2O = glycerol + (5Z,8Z,11Z,14Z)-eicosatetraenoate + H(+) [RHEA:26132]
  1,2-di-(9Z-octadecenoyl)-sn-glycerol + H2O = (9Z-octadecenoyl)-glycerol + (9Z)-octadecenoate + H(+) [RHEA:39935]
  1-O-hexadecyl-2-acetyl-sn-glycerol + H2O = 1-O-hexadecyl-sn-glycerol + acetate + H(+) [RHEA:38563]
  cholesteryl (9Z-octadecenoate) + H2O = cholesterol + (9Z)-octadecenoate + H(+) [RHEA:33875]
  2,3-di-(9Z)-octadecenoyl-sn-glycerol + H2O = 2-(9Z-octadecenoyl)-glycerol + (9Z)-octadecenoate + H(+) [RHEA:38383]
  1,2-di-(9Z-octadecenoyl)-glycerol + H2O = 2-(9Z-octadecenoyl)-glycerol + (9Z)-octadecenoate + H(+) [RHEA:38659]
  1,2-di-(9Z-octadecenoyl)-glycerol + H2O = (9Z-octadecenoyl)-glycerol + (9Z)-octadecenoate + H(+) [RHEA:38455]
  1,3-di-(9Z-octadecenoyl)-glycerol + H2O = 1-(9Z-octadecenoyl)-glycerol + (9Z)-octadecenoate + H(+) [RHEA:39939]
  a monoacylglycerol + H2O = glycerol + a fatty acid + H(+) [RHEA:15245]
  all-trans-retinyl hexadecanoate + H2O = all-trans-retinol + hexadecanoate + H(+) [RHEA:13933]
  a diacylglycerol + H2O = a monoacylglycerol + a fatty acid + H(+) [RHEA:32731]
